A KEGG organism pathway
Organism: Bifidobacterium fermentum (Prokaryotes > Bacteria > Actinomycetota > Bifidobacterium)
Derived from the reference map by orthology, which does not show that the pathway is active here.

[Reactions]
1,4-Dihydroxy-2-naphthoate + all-trans-Polyprenyl diphosphate => Demethylmenaquinol. all-trans-Polyprenyl diphosphate + 1,4-Dihydroxy-2-naphthoate <=> Demethylmenaquinol + Diphosphate + CO2 (R10757, EC 2.5.1.74). Catalysed by 1,4-dihydroxy-2-naphthoate polyprenyltransferase: menA (QN062_08480).
Phylloquinone => Phylloquinol. Phylloquinone + NADH + H+ <=> Phylloquinol + NAD+ (R03816, EC 1.6.5.2). Catalysed by NAD(P)H dehydrogenase (quinone): QN062_06345, QN062_07635.
Menaquinone => Menaquinol. Menaquinone + H+ + NADH <=> Menaquinol + NAD+ (R02964, EC 1.6.5.2). Catalysed by NAD(P)H dehydrogenase (quinone): QN062_06345, QN062_07635.

Name of this pathway: Ubiquinone and other terpenoid-quinone biosynthesis - Bifidobacterium fermentum
KEGG pathway bfk00130
Class: Metabolism > Metabolism of cofactors and vitamins
